Cholesterol metabolism in Cutibacterium acnes HL037PA2
Subsystem of AGORA2 Cutibacterium acnes HL037PA2, a genome-scale metabolic model of Cutibacterium acnes HL037PA2, version 2.01. It holds 3 reactions and 2 genes.

1. Dimethylallyltranstransferase (DMATT), EC 2.5.1.1
   Dimethylallyl diphosphate + Isopentenyl diphosphate => Geranyl diphosphate + Diphosphate  (cytosol)
   Genes: unknown gene and HMPREF9621_RS03580 and unknown genes

2. Geranyltranstransferase (GRTT), EC 2.5.1.10
   Geranyl diphosphate + Isopentenyl diphosphate => Farnesyl diphosphate + Diphosphate  (cytosol)
   Genes: HMPREF9621_RS07500 or unknown genes and HMPREF9621_RS03580 and unknown gene)

3. Farnesyltranstransferase (FRTT), EC 2.5.1.29
   Farnesyl diphosphate + Isopentenyl diphosphate => 2-trans,6-trans,10-trans-geranylgeranyl diphosphate(3-) + Diphosphate  (cytosol)
   Genes: HMPREF9621_RS07500 or HMPREF9621_RS03580